Organism: Bos taurus

Receptors in cell-cell communication lists:
ROBO1: listed by ConnectomeDB2025; inferred from the human pair; PMID 12504588
[this ligand]: listed by ConnectomeDB2025; inferred from the human pair; PMID 12504588

Ligand: ROBO2